One subsystem of AGORA2 Lachnospiraceae nov ERR1204064, a genome-scale metabolic model of Lachnospiraceae nov ERR1204064, version 2.01: 18 reactions and 13 genes.
Reactions are grouped by the subsystem they have in other AGORA2 strains.

1. Adenosylhomocysteinase, EC 3.3.1.1
   S-Adenosyl-L-homocysteine + H2O <=> Adenosine + L-homocysteine  (cytoplasm)
   Genes: ERR1204064.contigs.RAST.CDS.887
   MetaNetX MNXR578

2. O-Acetyl-L-homoserine acetate-lyase, EC 2.5.1.49
   O-Acetyl-L-homoserine + Reduced thioredoxin + thiosulfate(2-) <=> Acetate + H+ + L-homocysteine + Sulfite + Oxidized thioredoxin  (cytoplasm)
   Genes: ERR1204064.contigs.RAST.CDS.3183
   MetaNetX MNXR93985

3. cysteine synthase (Thiosulfate), EC 2.5.1.47
   O-Acetyl-L-serine + Reduced thioredoxin + thiosulfate(2-) <=> Acetate + L-cysteine + H+ + Sulfite + Oxidized thioredoxin  (cytoplasm)
   Genes: ERR1204064.contigs.RAST.CDS.1946
   MetaNetX MNXR82091

4. Cysteine Desulfhydrase, EC 4.4.1.1
   L-cysteine + H2O => Hydrogen sulfide + Ammonium + Pyruvate  (cytoplasm)
   Genes: ERR1204064.contigs.RAST.CDS.3434
   MetaNetX MNXR82085

5. O-acetylhomoserine (thiol)-lyase, EC 2.5.1.49
   O-Acetyl-L-homoserine + Hydrogen sulfide => Acetate + H+ + L-homocysteine  (cytoplasm)
   Genes: ERR1204064.contigs.RAST.CDS.3183
   MetaNetX MNXR30666

6. 5-MethyltetrahydrofolateL-homocysteine S-methyltransferase, EC 2.1.1.13
   5-Methyltetrahydrofolate + L-homocysteine <=> H+ + L-methionine + 5,6,7,8-Tetrahydrofolate  (cytoplasm)
   Genes: ERR1204064.contigs.RAST.CDS.2312
   MetaNetX MNXR3495

7. Methionine Adenosyltransferase, EC 2.5.1.6
   ATP + H2O + L-methionine => S-Adenosyl-L-methionine + phosphate + Diphosphate  (cytoplasm)
   Genes: ERR1204064.contigs.RAST.CDS.2339
   Rhea 21083; KEGG R00177; MetaNetX MNXR101407

8. cysteine synthase, EC 2.5.1.47
   O-Acetyl-L-serine + Hydrogen sulfide => Acetate + L-cysteine + H+  (cytoplasm)
   Genes: ERR1204064.contigs.RAST.CDS.1946
   MetaNetX MNXR30965

9. O-Acetyl-L-homoserine succinate-lyase (adding cysteine), EC 2.5.1.48
   O-Acetyl-L-homoserine + L-cysteine => Acetate + L-cystathionine + H+  (cytoplasm)
   Genes: ERR1204064.contigs.RAST.CDS.3435
   MetaNetX MNXR79604

10. cystathionine b-lyase, EC 4.4.1.8
   L-cystathionine + H2O => L-homocysteine + Ammonium + Pyruvate  (cytoplasm)
   Genes: ERR1204064.contigs.RAST.CDS.3434
   MetaNetX MNXR93712

11. O-succinylhomoserine lyase reversible, EC 4.2.99.9
   L-cysteine + O-Succinyl-L-homoserine <=> L-cystathionine + H+ + Succinate  (cytoplasm)
   Genes: ERR1204064.contigs.RAST.CDS.3435
   MetaNetX MNXR15065

12. O-succinylhomoserine lyase (H2S), irreversible, EC 4.2.99.9
   Hydrogen sulfide + O-Succinyl-L-homoserine => H+ + L-homocysteine + Succinate  (cytoplasm)
   Genes: ERR1204064.contigs.RAST.CDS.3183
   MetaNetX MNXR32404

13. S-adenosylhomocysteine nucleosidase reversible, EC 3.2.2.9
   S-Adenosyl-L-homocysteine + H2O <=> Adenine + S-Ribosyl-L-homocysteine  (cytoplasm)
   Genes: ERR1204064.contigs.RAST.CDS.938 and ERR1204064.contigs.RAST.CDS.938
   MetaNetX MNXR579

14. S-ribosylhomocysteine cleavage enzyme, EC 4.4.1.21
   S-Ribosyl-L-homocysteine => 4,5-dihydroxy-2,3-pentanedione + L-homocysteine  (cytoplasm)
   Genes: ERR1204064.contigs.RAST.CDS.937
   MetaNetX MNXR4623

15. homoserine O-succinyltransferase, EC 2.3.1.46
   L-homoserine + Succinyl-CoA => CoA + O-Succinyl-L-homoserine  (cytoplasm)
   Genes: ERR1204064.contigs.RAST.CDS.3459
   MetaNetX MNXR3051

16. O-succinylhomoserine lyase (elimination)
   H2O + O-Succinyl-L-homoserine => 2-Oxobutanoate + H+ + Ammonium + Succinate  (cytoplasm)
   Genes: ERR1204064.contigs.RAST.CDS.3435

17. Serine acetyltransferase (EC 2.3.1.30)
   Acetyl-CoA + L-serine => O-Acetyl-L-serine + CoA  (cytoplasm)
   Genes: ERR1204064.contigs.RAST.CDS.3090
   MetaNetX MNXR4808

18. L-Serine Ammonia-Lyase Ec:4.3.1.17
   L-serine => Ammonium + Pyruvate  (cytoplasm)
   Genes: ERR1204064.contigs.RAST.CDS.1227 and ERR1204064.contigs.RAST.CDS.1228
   MetaNetX MNXR84190

Subsystem: Methionine and cysteine metabolism